Organism: Streptosporangium canum. Proteins placed by automatic annotation (unreviewed entries).

Sub-pathway: glycine from L-threonine
Step 1 of 2: L-threonine 3-dehydrogenase (EC 1.1.1.103). Genes: tdh (SAMN05216275_115167, A0A1I3W406)
  L-threonine + NAD(+) = (2S)-2-amino-3-oxobutanoate + NADH + H(+) [RHEA:13161]
Step 2 of 2: glycine C-acetyltransferase (EC 2.3.1.29). Genes: kbl (SAMN05216275_115168, A0A1I3W392)
  glycine + acetyl-CoA = (2S)-2-amino-3-oxobutanoate + CoA [RHEA:20736]

Pathway: L-threonine degradation via oxydo-reductase pathway (amino-acid degradation) in Streptosporangium canum.
